Gut microbiome atlas model msp_1375: Glutathione metabolism
Organism: unclassified Dialister (metagenomic species pangenome msp_1375)
4 reactions.
The model file names no subsystems; reactions are grouped by the subsystem or pathway that their identifiers have in BiGG, VMH, KEGG or MetaCyc, so a group may be only a fragment of its pathway.

1. glutathione hydralase (periplasmic) (rxn00350), EC 2.3.2.2, 3.4.11.4
   H2O + GSH ⇌ L-Glutamate + Cys-Gly  (cytosol)

2. membrane alanyl aminopeptidase (rxn00650), EC 3.4.11.2, 3.4.11.1, 3.4.11.23, 3.4.13.3
   H2O + Cys-Gly ⇌ Glycine + L-Cysteine  (cytosol)

3. (5-Glutamyl)-peptide:amino-acid 5-glutamyltransferase (rxn05952), EC 2.3.2.2
   GSH + L-Amino acid ⇌ Cys-Gly + (5-L-Glutamyl)-L-amino acid  (cytosol)

4. S-adenosylmethioninamine:cadaverine 3-aminopropyltransferase (rxn12049), EC 2.5.1.16
   S-Adenosylmethioninamine + Cadaverine → H+ + 5-Methylthioadenosine + Aminopropylcadaverine  (cytosol)